# RNA biosynthesis > DNA-dependent RNA polymerase (Pol) complexes > Pol II catalytic components

Organism: Setaria viridis
Source: MapMan bin assignment (PLAZA 5.0)

RNA biosynthesis > DNA-dependent RNA polymerase (Pol) complexes > Pol II catalytic components > subunit 1 (2):
LOC117861307, LOC117866423

RNA biosynthesis > DNA-dependent RNA polymerase (Pol) complexes > Pol II catalytic components > subunit 2 (1):
- LOC117837811 (DNA-directed RNA polymerase II subunit RPB2)

Identifier: 15.1.2
Parent bin: RNA biosynthesis > DNA-dependent RNA polymerase (Pol) complexes
Child terms with annotated genes: RNA biosynthesis > DNA-dependent RNA polymerase (Pol) complexes > Pol II catalytic components > subunit 1 (2); RNA biosynthesis > DNA-dependent RNA polymerase (Pol) complexes > Pol II catalytic components > subunit 2 (1)
